Organism: Hordeum vulgare
Source: MapMan bin assignment (PLAZA 5.0)

Genes assigned to this bin (1):
- Horvu_MOREX_6H01G596100

MapMan bin: Protein biosynthesis > organelle machinery > plastidial ribosome > large ribosomal subunit proteome > component psRPL9
Identifier: 17.7.2.1.7
Parent bin: Protein biosynthesis > organelle machinery > plastidial ribosome > large ribosomal subunit proteome
